A KEGG organism pathway
Organism: Kineococcus radiotolerans (Prokaryotes > Bacteria > Actinomycetota > Kineococcus)
The steps and any description are KEGG's general ones. This genome's genes are matched to them by orthology.

## Genes
- Krad_3458: ribonuclease, Rne/Rng family [K08300; EC 3.1.26.12]
- Krad_1073: Phosphopyruvate hydratase [K01689; EC 4.2.1.11]
- Krad_1466: guanosine pentaphosphate synthetase I/polyribonucleotide nucleotidyltransferase [K00962; EC 2.7.7.8]
- Krad_0829: ATP-dependent DNA helicase, RecQ family [K03654; EC 5.6.2.4]
- Krad_4305: ATP-dependent DNA helicase, RecQ family [K03654; EC 5.6.2.4]
- Krad_4391: DEAD/DEAH box helicase domain protein [K03654; EC 5.6.2.4]
- Krad_1255: transcription termination factor Rho [K03628]
- Krad_1480: beta-lactamase domain protein [K12574; EC 3.1.-.-]
- Krad_1789: beta-lactamase domain protein [K12574; EC 3.1.-.-]
- Krad_4274: 6-phosphofructokinase [K00850; EC 2.7.1.11]
- Krad_4233: chaperone protein DnaK [K04043]
- Krad_0736: chaperonin GroEL [K04077; EC 5.6.1.7]
- Krad_3636: chaperonin GroEL [K04077; EC 5.6.1.7]
- Krad_0877: Polyphosphate kinase [K00937; EC 2.7.4.1]
- Krad_0123: protein of unknown function DUF344 [K22468; EC 2.7.4.34]
- Krad_0187: protein of unknown function DUF344 [K22468; EC 2.7.4.34]
- Krad_4494: polynucleotide adenylyltransferase/metal dependent phosphohydrolase [K00974; EC 2.7.7.72, 3.1.3.-, 3.1.4.-]

The pathway described above: RNA degradation - Kineococcus radiotolerans
KEGG pathway kra03018
Class: Genetic Information Processing > Folding, sorting and degradation

The correct processing, quality control and turnover of cellular RNA molecules are critical to many aspects in the expression of genetic information. In eukaryotes, two major pathways of mRNA decay exist and both pathways are initiated by poly(A) shortening of the mRNA. In the 5' to 3' pathway, this is followed by decapping which then permits the 5' to 3' exonucleolytic degradation of transcripts. In the 3' to 5' pathway, the exosome, a large multisubunit complex, plays a key role. The exosome exists in archaeal cells, too. In bacteria, endoribonuclease E, a key enzyme involved in RNA decay and processing, organizes a protein complex called degradosome. RNase E or R interacts with the phosphate-dependent exoribonuclease polynucleotide phosphorylase, DEAD-box helicases, and additional factors in the RNA-degrading complex.
